Organism: Cytospora schulzeri. Proteins placed by automatic annotation (unreviewed entries).

Sub-pathway: succinate from succinyl-CoA (ligase route)
Step 1 of 1: succinate--CoA ligase (ADP-forming) (EC 6.2.1.5). Genes: VMCG_08279 (A0A423VSI3), VMCG_07385 (A0A423W320)
  succinate + ATP + CoA = succinyl-CoA + ADP + phosphate [RHEA:17661]

Sub-pathway: fumarate from succinate (eukaryal route)
Step 1 of 1: succinate dehydrogenase (EC 1.3.5.1). Genes: VMCG_06161 (A0A423W986), VMCG_01530 (A0A423X615)
  a quinone + succinate = fumarate + a quinol [RHEA:40523]

Pathway: tricarboxylic acid cycle (carbohydrate metabolism) in Cytospora schulzeri.
